Gut microbiome atlas model msp_0118: Nicotinate and nicotinamide metabolism
Organism: unclassified Bacteroides (metagenomic species pangenome msp_0118)
19 reactions.
The model file names no subsystems; reactions are grouped by the subsystem or pathway that their identifiers have in BiGG, VMH, KEGG or MetaCyc, so a group may be only a fragment of its pathway.

reaction | equation | compartment | EC | gene rule | PMID
NAD+ phosphohydrolase | H2O + NAD -> AMP + Nicotinamide ribonucleotide | cytosol | 3.6.1.22, 3.6.1.9 | - | -
ATP:nicotinamide-nucleotide adenylyltransferase | ATP + Nicotinamide ribonucleotide <-> NAD + PPi | cytosol | 2.7.7.1, 2.7.7.18 | - | -
Nicotinamide-D-ribonucleotide amidohydrolase | H2O + Nicotinamide ribonucleotide -> NH3 + Nicotinate ribonucleotide | cytosol | 3.5.1.42 | - | -
Nicotinate D-ribonucleotide:pyrophosphate phosphoribosyltransferase | PPi + Nicotinate ribonucleotide <-> H+ + PRPP + Niacin | cytosol | 2.4.2.11 | - | -
Nicotinate D-ribonucleoside:orthophosphate ribosyltransferase | Phosphate + Nicotinate D-ribonucleoside <-> Niacin + Ribose 1-phosphate | cytosol | 2.4.2.1 | - | -
N-Ribosylnicotinamide:orthophosphate ribosyltransferase | Phosphate + N-Ribosylnicotinamide <-> Nicotinamide + Ribose 1-phosphate | cytosol | 2.4.2.1 | - | -
Nicotinamide amidohydrolase | H2O + Nicotinamide -> NH3 + Niacin | cytosol | 3.5.1.19 | - | -
ATP:nicotinamide-nucleotide adenylyltransferase | ATP + Nicotinate ribonucleotide <-> PPi + Deamido-NAD | cytosol | 2.7.7.1, 2.7.7.18 | - | -
Deamino-NAD+:ammonia ligase (AMP-forming) | ATP + NH3 + Deamido-NAD -> NAD + PPi + AMP | cytosol | 6.3.1.5 | - | -
Deamido-NAD+:L-glutamine amido-ligase (AMP-forming) | H2O + ATP + L-Glutamine + Deamido-NAD -> NAD + PPi + AMP + L-Glutamate | cytosol | 6.3.5.1 | - | -
Deamino-NAD+ nucleotidohydrolase | H2O + Deamido-NAD -> AMP + Nicotinate ribonucleotide | cytosol | 3.6.1.9, 3.6.1.22 | - | -
Nicotinate D-ribonucleotide phosphohydrolase | H2O + Nicotinate ribonucleotide -> Phosphate + H+ + Nicotinate D-ribonucleoside | cytosol | 3.1.3.5 | - | -
Nicotinamide ribonucleotide phosphohydrolase | H2O + Nicotinamide ribonucleotide -> Phosphate + H+ + N-Ribosylnicotinamide | cytosol | 3.1.3.5 | - | -
N-Ribosylnicotinamide ribohydrolase | H2O + N-Ribosylnicotinamide -> H+ + D-Ribose + Nicotinamide | cytosol | 3.2.2.1 | - | -
ATP:NAD+ 2'-phosphotransferase | ATP + NAD -> NADP + ADP | cytosol | 2.7.1.23 | - | -
L-aspartate oxidase | O2 + L-Aspartate -> H2O2 + H+ + Iminoaspartate | cytosol | 1.4.3.16 | - | -
quinolinate synthase | Glycerone-phosphate + Iminoaspartate -> 2 H2O + Phosphate + H+ + Quinolinate | cytosol | 2.5.1.72 | - | -
L-aspartate:NADP+ oxidoreductase (deaminating) | NADP + L-Aspartate -> NADPH + 2 H+ + Iminoaspartate | cytosol | 1.4.1.21 | - | -
L-aspartate:NAD+ oxidoreductase (deaminating) | NAD + L-Aspartate -> NADH + 2 H+ + Iminoaspartate | cytosol | 1.4.1.21 | - | -